Organism: Mus musculus
Source: Rat Genome Database disease ontology annotations
Evidence codes: ISO sequence orthology

Genes annotated directly (1):
- Alk (anaplastic lymphoma kinase): ISO from ClinVar PMID:16199547 | susceptibility, ISO from OMIM

Disease: Neuroblastoma 3
Identifier: DOID:9009095
Synonyms: ALK-RELATED CONDITION; NBLST3
Parent terms: is a neuroblastoma
